SLC25A23: predicted functional interactions
Reactome functional interaction network. Organism: Homo sapiens.

SLC25A23 has a predicted functional interaction (classifier score) with SLC25A25 (0.93), SLC25A6 (0.88).